Organism: Setaria viridis
Source: MapMan bin assignment (PLAZA 5.0)

Genes assigned to this bin (1):
- LOC117856088 (DNA damage-binding protein 2)

MapMan bin: DNA damage response > nucleotide excision repair (NER) > global genome nucleotide excision repair (GG-NER) > UV-damaged DNA-binding protein (UV-DDB) heterodimer > component DDB2
Identifier: 14.6.1.3.2
Parent bin: DNA damage response > nucleotide excision repair (NER) > global genome nucleotide excision repair (GG-NER) > UV-damaged DNA-binding protein (UV-DDB) heterodimer
